Proteasome - Cellulomonas palmilytica
KEGG pathway cpal03050
Organism: Cellulomonas palmilytica (Prokaryotes > Bacteria > Actinomycetota > Cellulomonas)
Projected from a reference pathway through KEGG orthologs, so not all of it need apply to this organism.
Class: Genetic Information Processing > Folding, sorting and degradation

Genes
  arc (F1D97_11000): proteasome ATPase [K13527]
  prcA (F1D97_11025): proteasome subunit alpha [K03432; EC 3.4.25.1]
  prcB (F1D97_11020): proteasome subunit beta [K03433; EC 3.4.25.1]
